A KEGG organism pathway
Organism: Vallitalea guaymasensis (Prokaryotes > Bacteria > Clostridia > Vallitalea)
Projected from a reference pathway through KEGG orthologs, so not all of it need apply to this organism.

Reaction sequence 1 (genes listed for only part of it):
Step 1: Chorismate <=> Isochorismate (R01717, EC 5.4.4.2). Catalysed by menaquinone-specific isochorismate synthase: HYG85_16725.
Step 2: Isochorismate => 2-Succinyl-5-enolpyruvyl-6-hydroxy-3-cyclohexene-1-carboxylate. Isochorismate + 2-Oxoglutarate <=> 2-Succinyl-5-enolpyruvyl-6-hydroxy-3-cyclohexene-1-carboxylate + CO2 (R08165, EC 2.2.1.9). Catalysed by 2-succinyl-5-enolpyruvyl-6-hydroxy-3-cyclohexene-1-carboxylate synthase: menD (HYG85_16730).
Step 3: 2-Succinyl-5-enolpyruvyl-6-hydroxy-3-cyclohexene-1-carboxylate => (1R,6R)-6-Hydroxy-2-succinylcyclohexa-2,4-diene-1-carboxylate. 2-Succinyl-5-enolpyruvyl-6-hydroxy-3-cyclohexene-1-carboxylate <=> (1R,6R)-6-Hydroxy-2-succinylcyclohexa-2,4-diene-1-carboxylate + Pyruvate (R08166, EC 4.2.99.20). Catalysed by 2-succinyl-6-hydroxy-2,4-cyclohexadiene-1-carboxylate synthase: menH (HYG85_16735).
Step 4: (1R,6R)-6-Hydroxy-2-succinylcyclohexa-2,4-diene-1-carboxylate => 2-Succinylbenzoate. 2-Succinylbenzoate + H2O <=> (1R,6R)-6-Hydroxy-2-succinylcyclohexa-2,4-diene-1-carboxylate (R04031, EC 4.2.1.113). Catalysed by o-succinylbenzoate synthase: menC (HYG85_16750).
Step 5: 2-Succinylbenzoate => 2-Succinylbenzoyl-CoA. ATP + 2-Succinylbenzoate + CoA <=> AMP + Diphosphate + 2-Succinylbenzoyl-CoA (R04030, EC 6.2.1.26). Catalysed by o-succinylbenzoate---CoA ligase: menE (HYG85_16745).
Step 6: 2-Succinylbenzoyl-CoA <=> 1,4-Dihydroxy-2-naphthoyl-CoA. 2-Succinylbenzoyl-CoA <=> 1,4-Dihydroxy-2-naphthoyl-CoA + H2O (R07263, EC 4.1.3.36). Catalysed by naphthoate synthase: menB (HYG85_16740).
Step 7: 1,4-Dihydroxy-2-naphthoyl-CoA => 1,4-Dihydroxy-2-naphthoate. 1,4-Dihydroxy-2-naphthoyl-CoA + H2O <=> 1,4-Dihydroxy-2-naphthoate + CoA (R07262, EC 3.1.2.28). Catalysed by 1,4-dihydroxy-2-naphthoyl-CoA hydrolase: HYG85_16755.
Step 8: 1,4-Dihydroxy-2-naphthoate + all-trans-Polyprenyl diphosphate => Demethylmenaquinol. Reaction R10757. No gene is listed for this step.
Step 9: Demethylmenaquinol => Menaquinol. Reaction R09736. No gene is listed for this step.

Name of this pathway: Ubiquinone and other terpenoid-quinone biosynthesis - Vallitalea guaymasensis
KEGG pathway vgu00130
Class: Metabolism > Metabolism of cofactors and vitamins

Ubiquinone (UQ), also called coenzyme Q, and plastoquinone (PQ) are electron carriers in oxidative phosphorylation and photosynthesis, respectively. The quinoid nucleus of ubiquinone is derived from the shikimate pathway; 4-hydroxybenzoate is directly formed from chorismate in bacteria, while it can be formed from either chorismate or tyrosine in yeast. The following biosynthesis of terpenoid moiety involves reactions of prenylation, decarboxylation, and three hydroxylations alternating with three methylations. The order of these reactions are somewhat different between bacteria and yeast. Phylloquinone (vitamin K1), menaquinone (vitamin K2), and tocopherol (vitamin E) are fat-soluble vitamins. Phylloquinone is a compound present in all photosynthetic plants serving as a cofactor for photosystem I-mediated electron transport. Menaquinone is an obligatory component of the electron-transfer pathway in bacteria.
